Organism: Leersia perrieri
Source: PlantRegMap (part 2 of 2)
Method: promoter motif matches that lie in conserved elements or pass the FunTFBS conservation filter

Targets with a motif in a conserved element, continued:
LPERR02G30230 LPERR02G30270 LPERR02G30320 LPERR02G30340 LPERR02G30480 LPERR02G30520 LPERR02G30530 LPERR02G30610 LPERR02G30630 LPERR02G30640 LPERR02G30650 LPERR02G30660 LPERR02G30680 LPERR02G30740 LPERR02G30810 LPERR02G30870 LPERR02G30880 LPERR02G30920 LPERR02G30940 LPERR02G31020 LPERR02G31060 LPERR02G31070 LPERR02G31350 LPERR02G31360 LPERR02G31410
LPERR02G31420 LPERR02G31460 LPERR02G31500 LPERR02G31510 LPERR02G31590 LPERR02G31610 LPERR02G31670 LPERR02G31840 LPERR02G31900 LPERR02G31930 LPERR03G00140 LPERR03G00470 LPERR03G00530 LPERR03G00540 LPERR03G00630 LPERR03G00770 LPERR03G00780 LPERR03G00880 LPERR03G01070 LPERR03G01110 LPERR03G01220 LPERR03G01230 LPERR03G01530 LPERR03G01540 LPERR03G01580
LPERR03G01690 LPERR03G01810 LPERR03G01900 LPERR03G02030 LPERR03G02080 LPERR03G02170 LPERR03G02190 LPERR03G02220 LPERR03G02300 LPERR03G02320 LPERR03G02400 LPERR03G02490 LPERR03G02500 LPERR03G02540 LPERR03G02550 LPERR03G02590 LPERR03G02670 LPERR03G02700 LPERR03G02930 LPERR03G02950 LPERR03G03090 LPERR03G03250 LPERR03G03360 LPERR03G03370 LPERR03G03440
LPERR03G03570 LPERR03G03580 LPERR03G03690 LPERR03G03860 LPERR03G03890 LPERR03G03900 LPERR03G04240 LPERR03G04260 LPERR03G04270 LPERR03G04310 LPERR03G04320 LPERR03G04460 LPERR03G04510 LPERR03G04540 LPERR03G04560 LPERR03G04650 LPERR03G04680 LPERR03G04780 LPERR03G04910 LPERR03G04950 LPERR03G05080 LPERR03G05160 LPERR03G05190 LPERR03G05200 LPERR03G05290
LPERR03G05380 LPERR03G05410 LPERR03G05690 LPERR03G05700 LPERR03G05710 LPERR03G05720 LPERR03G05750 LPERR03G05760 LPERR03G05900 LPERR03G05940 LPERR03G06010 LPERR03G06020 LPERR03G06100 LPERR03G06330 LPERR03G06380 LPERR03G06390 LPERR03G06490 LPERR03G06550 LPERR03G06620 LPERR03G06630 LPERR03G06640 LPERR03G06650 LPERR03G06660 LPERR03G06690 LPERR03G06770
LPERR03G06850 LPERR03G06910 LPERR03G06940 LPERR03G07010 LPERR03G07110 LPERR03G07360 LPERR03G07420 LPERR03G07430 LPERR03G07460 LPERR03G07510 LPERR03G07650 LPERR03G07670 LPERR03G07680 LPERR03G07710 LPERR03G07740 LPERR03G07810 LPERR03G07830 LPERR03G08070 LPERR03G08080 LPERR03G08120 LPERR03G08130 LPERR03G08140 LPERR03G08330 LPERR03G08360 LPERR03G08460
LPERR03G08520 LPERR03G08530 LPERR03G08830 LPERR03G08870 LPERR03G08880 LPERR03G08960 LPERR03G08970 LPERR03G08980 LPERR03G09090 LPERR03G09320 LPERR03G09330 LPERR03G09560 LPERR03G09600 LPERR03G09630 LPERR03G09730 LPERR03G09880 LPERR03G09890 LPERR03G10100 LPERR03G10150 LPERR03G10160 LPERR03G10210 LPERR03G10230 LPERR03G10300 LPERR03G10410 LPERR03G10550
LPERR03G10620 LPERR03G10640 LPERR03G10690 LPERR03G10740 LPERR03G10750 LPERR03G10760 LPERR03G10880 LPERR03G11000 LPERR03G11070 LPERR03G11080 LPERR03G11090 LPERR03G11120 LPERR03G11140 LPERR03G11170 LPERR03G11190 LPERR03G11280 LPERR03G11420 LPERR03G11430 LPERR03G11500 LPERR03G11560 LPERR03G11580 LPERR03G11600 LPERR03G11720 LPERR03G11800 LPERR03G11820
LPERR03G11850 LPERR03G11860 LPERR03G12010 LPERR03G12050 LPERR03G12120 LPERR03G12200 LPERR03G12210 LPERR03G12250 LPERR03G12260 LPERR03G12270 LPERR03G12310 LPERR03G12510 LPERR03G12520 LPERR03G12540 LPERR03G12560 LPERR03G12690 LPERR03G12720 LPERR03G12780 LPERR03G12800 LPERR03G12880 LPERR03G13030 LPERR03G13040 LPERR03G13130 LPERR03G13450 LPERR03G13500
LPERR03G13600 LPERR03G13760 LPERR03G13810 LPERR03G13900 LPERR03G14160 LPERR03G14170 LPERR03G14190 LPERR03G14220 LPERR03G14360 LPERR03G14560 LPERR03G14570 LPERR03G14690 LPERR03G14740 LPERR03G14980 LPERR03G15080 LPERR03G15090 LPERR03G15480 LPERR03G15540 LPERR03G15840 LPERR03G16010 LPERR03G16220 LPERR03G16230 LPERR03G16250 LPERR03G16270 LPERR03G16450
LPERR03G16610 LPERR03G16690 LPERR03G16800 LPERR03G16920 LPERR03G16980 LPERR03G16990 LPERR03G17080 LPERR03G17130 LPERR03G17350 LPERR03G17360 LPERR03G17400 LPERR03G17860 LPERR03G17920 LPERR03G18010 LPERR03G18020 LPERR03G18050 LPERR03G18390 LPERR03G19080 LPERR03G19170 LPERR03G19390 LPERR03G19980 LPERR03G20390 LPERR03G20410 LPERR03G21150 LPERR03G21160
LPERR03G21220 LPERR03G21270 LPERR03G21280 LPERR03G21290 LPERR03G21480 LPERR03G21510 LPERR03G21620 LPERR03G21850 LPERR03G21900 LPERR03G22160 LPERR03G22170 LPERR03G22180 LPERR03G22240 LPERR03G22470 LPERR03G22500 LPERR03G22530 LPERR03G22730 LPERR03G22860 LPERR03G23010 LPERR03G23080 LPERR03G23110 LPERR03G23130 LPERR03G23250 LPERR03G23260 LPERR03G23270
LPERR03G23280 LPERR03G23530 LPERR03G23620 LPERR03G23670 LPERR03G23690 LPERR03G23720 LPERR03G23780 LPERR03G23880 LPERR03G24020 LPERR03G24110 LPERR03G24290 LPERR03G24610 LPERR03G24630 LPERR03G24640 LPERR03G24750 LPERR03G25060 LPERR03G25240 LPERR03G25300 LPERR03G25390 LPERR03G25450 LPERR03G25480 LPERR03G25490 LPERR03G25610 LPERR03G25690 LPERR03G25700
LPERR03G25720 LPERR03G25740 LPERR03G25840 LPERR03G25860 LPERR03G25910 LPERR03G25960 LPERR03G26000 LPERR03G26070 LPERR03G26200 LPERR03G26220 LPERR03G26590 LPERR03G26610 LPERR03G26630 LPERR03G26870 LPERR03G26880 LPERR03G26900 LPERR03G26970 LPERR03G26980 LPERR03G26990 LPERR03G27110 LPERR03G27290 LPERR03G27350 LPERR03G27400 LPERR03G27510 LPERR03G27630
LPERR03G27730 LPERR03G27860 LPERR03G27870 LPERR03G27980 LPERR03G28010 LPERR03G28090 LPERR03G28110 LPERR03G28180 LPERR03G28200 LPERR03G28220 LPERR03G28240 LPERR03G28270 LPERR03G28290 LPERR03G28320 LPERR03G28340 LPERR03G28350 LPERR03G28390 LPERR03G28460 LPERR03G28470 LPERR03G28500 LPERR03G28620 LPERR03G28640 LPERR03G28680 LPERR03G28690 LPERR03G28720
LPERR03G28760 LPERR03G28770 LPERR03G28800 LPERR03G28830 LPERR03G28850 LPERR03G28890 LPERR03G29030 LPERR03G29090 LPERR03G29110 LPERR03G29120 LPERR03G29230 LPERR03G29260 LPERR03G29310 LPERR03G29330 LPERR03G29340 LPERR03G29410 LPERR03G29430 LPERR03G29470 LPERR03G29520 LPERR03G29530 LPERR03G29660 LPERR03G29690 LPERR03G29730 LPERR03G29770 LPERR03G29800
LPERR03G29820 LPERR03G29890 LPERR03G29900 LPERR03G30040 LPERR03G30060 LPERR03G30150 LPERR03G30220 LPERR03G30240 LPERR03G30250 LPERR03G30400 LPERR03G30490 LPERR03G30550 LPERR03G30580 LPERR03G30670 LPERR03G30820 LPERR03G30870 LPERR03G30880 LPERR03G30950 LPERR03G31110 LPERR03G31160 LPERR03G31260 LPERR03G31270 LPERR03G31310 LPERR03G31340 LPERR03G31460
LPERR03G31510 LPERR03G31640 LPERR03G31660 LPERR03G31860 LPERR03G32040 LPERR03G32080 LPERR03G32410 LPERR03G32550 LPERR03G32590 LPERR03G32700 LPERR03G32710 LPERR03G32870 LPERR03G32900 LPERR03G32910 LPERR03G32970 LPERR03G32990 LPERR03G33000 LPERR03G33160 LPERR03G33170 LPERR03G33190 LPERR03G33250 LPERR03G33310 LPERR03G33320 LPERR03G33350 LPERR03G33360
LPERR03G33520 LPERR03G33530 LPERR03G33560 LPERR03G33610 LPERR03G33630 LPERR03G33710 LPERR03G33740 LPERR03G33810 LPERR03G33840 LPERR03G33880 LPERR03G33920 LPERR03G34190 LPERR03G34280 LPERR03G34300 LPERR03G34340 LPERR03G34510 LPERR03G34540 LPERR03G34750 LPERR03G34980 LPERR03G35030 LPERR03G35040 LPERR03G35060 LPERR03G35070 LPERR03G35080 LPERR03G35150
LPERR03G35190 LPERR03G35210 LPERR03G35220 LPERR03G35230 LPERR03G35300 LPERR03G35320 LPERR03G35330 LPERR03G35340 LPERR03G35350 LPERR03G35440 LPERR03G35450 LPERR03G35560 LPERR03G35580 LPERR03G35590 LPERR03G35670 LPERR03G35680 LPERR03G35750 LPERR03G35780 LPERR04G00030 LPERR04G00050 LPERR04G00280 LPERR04G00290 LPERR04G00330 LPERR04G00450 LPERR04G00460
LPERR04G00510 LPERR04G00690 LPERR04G00780 LPERR04G01360 LPERR04G02480 LPERR04G03380 LPERR04G03460 LPERR04G03610 LPERR04G03660 LPERR04G03870 LPERR04G04090 LPERR04G04180 LPERR04G04430 LPERR04G04460 LPERR04G04990 LPERR04G05120 LPERR04G05180 LPERR04G05520 LPERR04G05750 LPERR04G06350 LPERR04G06480 LPERR04G06530 LPERR04G06590 LPERR04G06600 LPERR04G06890
LPERR04G06950 LPERR04G06970 LPERR04G06980 LPERR04G07180 LPERR04G07200 LPERR04G07270 LPERR04G07330 LPERR04G07370 LPERR04G07550 LPERR04G07560 LPERR04G07670 LPERR04G07880 LPERR04G08280 LPERR04G08290 LPERR04G08340 LPERR04G08390 LPERR04G08580 LPERR04G08630 LPERR04G08700 LPERR04G08720 LPERR04G08820 LPERR04G08870 LPERR04G08920 LPERR04G08930 LPERR04G09400
LPERR04G09720 LPERR04G09740 LPERR04G09760 LPERR04G09770 LPERR04G09800 LPERR04G09810 LPERR04G09910 LPERR04G09920 LPERR04G09930 LPERR04G09940 LPERR04G10100 LPERR04G10200 LPERR04G10220 LPERR04G10340 LPERR04G10350 LPERR04G10390 LPERR04G10500 LPERR04G10600 LPERR04G10730 LPERR04G10980 LPERR04G11020 LPERR04G11040 LPERR04G11100 LPERR04G11140 LPERR04G11150
LPERR04G11160 LPERR04G11220 LPERR04G11270 LPERR04G11380 LPERR04G11570 LPERR04G11650 LPERR04G11660 LPERR04G11670 LPERR04G11870 LPERR04G11890 LPERR04G11940 LPERR04G11950 LPERR04G11970 LPERR04G12130 LPERR04G12240 LPERR04G12440 LPERR04G12510 LPERR04G12530 LPERR04G12560 LPERR04G12580 LPERR04G12700 LPERR04G12850 LPERR04G12870 LPERR04G12910 LPERR04G13030
LPERR04G13060 LPERR04G13110 LPERR04G13230 LPERR04G13240 LPERR04G13520 LPERR04G13530 LPERR04G13590 LPERR04G13640 LPERR04G13660 LPERR04G13860 LPERR04G13890 LPERR04G14030 LPERR04G14120 LPERR04G14140 LPERR04G14150 LPERR04G14420 LPERR04G14480 LPERR04G14630 LPERR04G14700 LPERR04G14770 LPERR04G14800 LPERR04G14810 LPERR04G15150 LPERR04G15170 LPERR04G15260
LPERR04G15320 LPERR04G15550 LPERR04G15660 LPERR04G15720 LPERR04G15780 LPERR04G15900 LPERR04G15980 LPERR04G16030 LPERR04G16040 LPERR04G16190 LPERR04G16210 LPERR04G16280 LPERR04G16480 LPERR04G16530 LPERR04G16590 LPERR04G16680 LPERR04G16720 LPERR04G16740 LPERR04G16810 LPERR04G16860 LPERR04G16960 LPERR04G17110 LPERR04G17260 LPERR04G17300 LPERR04G17440
LPERR04G17540 LPERR04G17570 LPERR04G17580 LPERR04G17680 LPERR04G17710 LPERR04G17780 LPERR04G17830 LPERR04G17910 LPERR04G17960 LPERR04G18010 LPERR04G18040 LPERR04G18080 LPERR04G18090 LPERR04G18320 LPERR04G18490 LPERR04G18620 LPERR04G18810 LPERR04G18850 LPERR04G18870 LPERR04G18890 LPERR04G19040 LPERR04G19150 LPERR04G19160 LPERR04G19210 LPERR04G19250
LPERR04G19310 LPERR04G19320 LPERR04G19420 LPERR04G19500 LPERR04G19510 LPERR04G19530 LPERR04G19540 LPERR04G19560 LPERR04G19710 LPERR04G19880 LPERR04G20090 LPERR04G20110 LPERR04G20120 LPERR04G20250 LPERR04G20330 LPERR04G20470 LPERR04G20520 LPERR04G20570 LPERR04G20620 LPERR04G20660 LPERR04G20670 LPERR04G20680 LPERR04G20870 LPERR04G20910 LPERR04G21100
LPERR04G21230 LPERR04G21500 LPERR04G21520 LPERR04G21530 LPERR04G21660 LPERR04G21950 LPERR04G21970 LPERR04G22250 LPERR04G22310 LPERR04G22330 LPERR04G22390 LPERR04G22410 LPERR04G22450 LPERR04G22460 LPERR04G22570 LPERR04G22620 LPERR04G22630 LPERR04G22660 LPERR04G22770 LPERR04G22790 LPERR04G22820 LPERR04G22850 LPERR04G22900 LPERR04G22920 LPERR04G23130
LPERR04G23160 LPERR04G23250 LPERR04G23300 LPERR04G23330 LPERR04G23550 LPERR04G23650 LPERR04G23670 LPERR04G23680 LPERR04G23750 LPERR04G23840 LPERR04G23850 LPERR04G23860 LPERR04G23890 LPERR04G24060 LPERR04G24280 LPERR04G24400 LPERR04G24480 LPERR04G24500 LPERR04G24520 LPERR04G24590 LPERR04G24660 LPERR04G24680 LPERR04G24900 LPERR04G25140 LPERR04G25190
LPERR04G25270 LPERR04G25320 LPERR04G25440 LPERR04G25450 LPERR04G25750 LPERR04G25780 LPERR04G25880 LPERR04G26030 LPERR04G26200 LPERR04G26390 LPERR05G00130 LPERR05G00140 LPERR05G00170 LPERR05G00210 LPERR05G00280 LPERR05G00340 LPERR05G00530 LPERR05G00960 LPERR05G01010 LPERR05G01390 LPERR05G01400 LPERR05G01430 LPERR05G01550 LPERR05G01720 LPERR05G01750
LPERR05G01870 LPERR05G02040 LPERR05G02240 LPERR05G02710 LPERR05G02800 LPERR05G02830 LPERR05G02860 LPERR05G02960 LPERR05G03090 LPERR05G03220 LPERR05G03230 LPERR05G03310 LPERR05G03420 LPERR05G03450 LPERR05G03530 LPERR05G03540 LPERR05G03610 LPERR05G03710 LPERR05G03740 LPERR05G03790 LPERR05G03830 LPERR05G03920 LPERR05G03970 LPERR05G04000 LPERR05G04190
LPERR05G04460 LPERR05G04630 LPERR05G04690 LPERR05G04720 LPERR05G04940 LPERR05G05010 LPERR05G05040 LPERR05G05110 LPERR05G05300 LPERR05G05580 LPERR05G05690 LPERR05G05770 LPERR05G06200 LPERR05G06300 LPERR05G06360 LPERR05G06370 LPERR05G06410 LPERR05G06730 LPERR05G07120 LPERR05G07250 LPERR05G07840 LPERR05G07860 LPERR05G07870 LPERR05G08140 LPERR05G08520
LPERR05G08720 LPERR05G08970 LPERR05G09060 LPERR05G09070 LPERR05G09360 LPERR05G09410 LPERR05G09650 LPERR05G09940 LPERR05G09950 LPERR05G10290 LPERR05G10400 LPERR05G10510 LPERR05G10670 LPERR05G11220 LPERR05G11250 LPERR05G11330 LPERR05G11570 LPERR05G11750 LPERR05G11990 LPERR05G12130 LPERR05G12150 LPERR05G12180 LPERR05G12260 LPERR05G12430 LPERR05G12450
LPERR05G12460 LPERR05G12470 LPERR05G12560 LPERR05G12590 LPERR05G12770 LPERR05G12980 LPERR05G13020 LPERR05G13070 LPERR05G13250 LPERR05G13310 LPERR05G13360 LPERR05G13820 LPERR05G14010 LPERR05G14060 LPERR05G14140 LPERR05G14320 LPERR05G14430 LPERR05G14570 LPERR05G14580 LPERR05G14630 LPERR05G14760 LPERR05G14770 LPERR05G14810 LPERR05G14950 LPERR05G14980
LPERR05G15030 LPERR05G15060 LPERR05G15070 LPERR05G15140 LPERR05G15410 LPERR05G15590 LPERR05G15820 LPERR05G15830 LPERR05G15870 LPERR05G15890 LPERR05G15910 LPERR05G15970 LPERR05G16080 LPERR05G16110 LPERR05G16160 LPERR05G16310 LPERR05G16460 LPERR05G16630 LPERR05G16670 LPERR05G16950 LPERR05G17080 LPERR05G17260 LPERR05G17710 LPERR05G17720 LPERR05G17830
LPERR05G17900 LPERR05G17910 LPERR05G17980 LPERR05G18030 LPERR05G18110 LPERR05G18210 LPERR05G18280 LPERR05G18340 LPERR05G18450 LPERR05G18610 LPERR05G18710 LPERR05G18890 LPERR05G18940 LPERR05G19030 LPERR05G19180 LPERR05G19350 LPERR05G19390 LPERR05G19600 LPERR05G19760 LPERR05G20050 LPERR05G20310 LPERR05G20330 LPERR05G20340 LPERR05G20420 LPERR05G20480
LPERR05G20490 LPERR05G20580 LPERR05G20700 LPERR05G20710 LPERR05G20810 LPERR05G20830 LPERR05G20850 LPERR05G20900 LPERR05G21000 LPERR05G21050 LPERR05G21060 LPERR05G21120 LPERR05G21180 LPERR05G21190 LPERR05G21210 LPERR05G21470 LPERR05G21480 LPERR05G21510 LPERR05G21520 LPERR05G21570 LPERR05G21620 LPERR05G21650 LPERR05G21690 LPERR05G21730 LPERR05G21740
LPERR05G21910 LPERR05G22020 LPERR05G22130 LPERR05G22150 LPERR05G22270 LPERR05G22500 LPERR05G22660 LPERR05G22690 LPERR05G22800 LPERR05G22920 LPERR05G22960 LPERR05G22980 LPERR05G23020 LPERR05G23170 LPERR05G23290 LPERR05G23560 LPERR05G23610 LPERR05G23680 LPERR05G23860 LPERR05G23890 LPERR06G00020 LPERR06G00090 LPERR06G00510 LPERR06G00700 LPERR06G00900
LPERR06G01010 LPERR06G01050 LPERR06G01300 LPERR06G01330 LPERR06G01370 LPERR06G01380 LPERR06G01450 LPERR06G01530 LPERR06G01750 LPERR06G01760 LPERR06G01850 LPERR06G01860 LPERR06G01890 LPERR06G02060 LPERR06G02070 LPERR06G02080 LPERR06G02160 LPERR06G02170 LPERR06G02410 LPERR06G02430 LPERR06G02480 LPERR06G02700 LPERR06G03240 LPERR06G03290 LPERR06G03300
LPERR06G03510 LPERR06G03660 LPERR06G03770 LPERR06G03800 LPERR06G04110 LPERR06G04190 LPERR06G04250 LPERR06G04290 LPERR06G04340 LPERR06G04350 LPERR06G04430 LPERR06G04490 LPERR06G04550 LPERR06G04560 LPERR06G04700 LPERR06G04730 LPERR06G04760 LPERR06G04820 LPERR06G04840 LPERR06G05000 LPERR06G05050 LPERR06G05080 LPERR06G05170 LPERR06G05260 LPERR06G05270
LPERR06G05440 LPERR06G05480 LPERR06G05760 LPERR06G05800 LPERR06G05870 LPERR06G06030 LPERR06G06370 LPERR06G06390 LPERR06G06400 LPERR06G06550 LPERR06G06580 LPERR06G06800 LPERR06G06870 LPERR06G06910 LPERR06G06950 LPERR06G06970 LPERR06G06990 LPERR06G07230 LPERR06G07340 LPERR06G07350 LPERR06G07410 LPERR06G07440 LPERR06G07490 LPERR06G07520 LPERR06G07540
LPERR06G07570 LPERR06G07690 LPERR06G07700 LPERR06G07710 LPERR06G07800 LPERR06G07810 LPERR06G07820 LPERR06G07850 LPERR06G07880 LPERR06G07960 LPERR06G08200 LPERR06G08210 LPERR06G08220 LPERR06G08260 LPERR06G08290 LPERR06G08350 LPERR06G08470 LPERR06G08520 LPERR06G08580 LPERR06G08710 LPERR06G08760 LPERR06G08830 LPERR06G08890 LPERR06G09030 LPERR06G09040
LPERR06G09050 LPERR06G09310 LPERR06G09320 LPERR06G09630 LPERR06G10170 LPERR06G10180 LPERR06G10390 LPERR06G10480 LPERR06G10490 LPERR06G10500 LPERR06G10510 LPERR06G11080 LPERR06G11240 LPERR06G11250 LPERR06G11260 LPERR06G11410 LPERR06G11430 LPERR06G11580 LPERR06G11980 LPERR06G12000 LPERR06G12300 LPERR06G12350 LPERR06G12450 LPERR06G12600 LPERR06G12690
LPERR06G12770 LPERR06G13040 LPERR06G13170 LPERR06G13310 LPERR06G13550 LPERR06G13580 LPERR06G13600 LPERR06G13690 LPERR06G13740 LPERR06G13870 LPERR06G13950 LPERR06G14110 LPERR06G14160 LPERR06G14170 LPERR06G14380 LPERR06G14510 LPERR06G14560 LPERR06G14720 LPERR06G14890 LPERR06G15040 LPERR06G15210 LPERR06G15280 LPERR06G15460 LPERR06G15720 LPERR06G16360
LPERR06G16600 LPERR06G16710 LPERR06G16820 LPERR06G16880 LPERR06G16980 LPERR06G17190 LPERR06G17220 LPERR06G17250 LPERR06G17330 LPERR06G17480 LPERR06G17500 LPERR06G17520 LPERR06G17610 LPERR06G17840 LPERR06G17900 LPERR06G17930 LPERR06G17960 LPERR06G18090 LPERR06G18230 LPERR06G18340 LPERR06G18480 LPERR06G18640 LPERR06G18810 LPERR06G18960 LPERR06G19020
LPERR06G19080 LPERR06G19350 LPERR06G19390 LPERR06G19400 LPERR06G19530 LPERR06G19620 LPERR06G19690 LPERR06G19790 LPERR06G19910 LPERR06G20160 LPERR06G20230 LPERR06G20270 LPERR06G20910 LPERR06G20960 LPERR06G21000 LPERR06G21050 LPERR06G21460 LPERR06G21590 LPERR06G21630 LPERR06G21640 LPERR06G21650 LPERR06G21710 LPERR06G21840 LPERR06G21850 LPERR06G21860
LPERR06G21880 LPERR06G22160 LPERR06G22350 LPERR06G22410 LPERR06G22560 LPERR06G22590 LPERR06G22600 LPERR06G22740 LPERR06G22810 LPERR06G22830 LPERR06G22860 LPERR06G22870 LPERR06G22950 LPERR06G23000 LPERR06G23130 LPERR06G23290 LPERR06G23330 LPERR06G23340 LPERR06G23380 LPERR06G23410 LPERR06G23430 LPERR06G23440 LPERR06G23630 LPERR06G23680 LPERR06G23770
LPERR07G00090 LPERR07G00290 LPERR07G00360 LPERR07G00450 LPERR07G00510 LPERR07G00640 LPERR07G00790 LPERR07G00810 LPERR07G00840 LPERR07G00880 LPERR07G01290 LPERR07G01540 LPERR07G01550 LPERR07G01590 LPERR07G01610 LPERR07G01630 LPERR07G01640 LPERR07G02070 LPERR07G02690 LPERR07G03050 LPERR07G03060 LPERR07G03070 LPERR07G03230 LPERR07G03450 LPERR07G03520
LPERR07G03680 LPERR07G03770 LPERR07G04120 LPERR07G04220 LPERR07G04430 LPERR07G04440 LPERR07G04550 LPERR07G04570 LPERR07G04590 LPERR07G04790 LPERR07G04890 LPERR07G05010 LPERR07G05070 LPERR07G05240 LPERR07G05620 LPERR07G05760 LPERR07G05810 LPERR07G05900 LPERR07G05920 LPERR07G05960 LPERR07G05970 LPERR07G05990 LPERR07G06030 LPERR07G06060 LPERR07G06120
LPERR07G06420 LPERR07G06690 LPERR07G06700 LPERR07G06720 LPERR07G06730 LPERR07G07030 LPERR07G07040 LPERR07G07050 LPERR07G07290 LPERR07G07380 LPERR07G07510 LPERR07G07570 LPERR07G07890 LPERR07G07980 LPERR07G08190 LPERR07G08490 LPERR07G08840 LPERR07G09180 LPERR07G09240 LPERR07G09430 LPERR07G09720 LPERR07G09750 LPERR07G09930 LPERR07G10060 LPERR07G10970
LPERR07G11060 LPERR07G11290 LPERR07G11340 LPERR07G11630 LPERR07G11670 LPERR07G11680 LPERR07G11830 LPERR07G11900 LPERR07G12200 LPERR07G12370 LPERR07G12460 LPERR07G12560 LPERR07G12630 LPERR07G13020 LPERR07G13430 LPERR07G13480 LPERR07G13620 LPERR07G13920 LPERR07G13930 LPERR07G14030 LPERR07G14300 LPERR07G15040 LPERR07G15060 LPERR07G15470 LPERR07G15580
LPERR07G15590 LPERR07G15700 LPERR07G15910 LPERR07G16120 LPERR07G16140 LPERR07G16190 LPERR07G16270 LPERR07G16320 LPERR07G16440 LPERR07G16520 LPERR07G16530 LPERR07G16560 LPERR07G16710 LPERR07G16880 LPERR07G16910 LPERR07G17530 LPERR07G17830 LPERR07G17860 LPERR07G17900 LPERR07G17940 LPERR07G18070 LPERR07G18080 LPERR07G18100 LPERR07G18180 LPERR07G18250
LPERR07G18300 LPERR07G18410 LPERR07G18470 LPERR07G18590 LPERR07G18630 LPERR07G18730 LPERR07G19070 LPERR07G19090 LPERR07G19130 LPERR07G19360 LPERR07G19460 LPERR07G19530 LPERR07G19540 LPERR07G19610 LPERR07G19620 LPERR07G19660 LPERR07G19670 LPERR07G19710 LPERR07G19840 LPERR07G19920 LPERR07G19930 LPERR07G19940 LPERR07G20010 LPERR07G20040 LPERR07G20090
LPERR07G20100 LPERR07G20160 LPERR07G20310 LPERR07G20440 LPERR07G20470 LPERR07G20560 LPERR07G20590 LPERR07G20620 LPERR07G20650 LPERR07G20660 LPERR07G20780 LPERR07G20820 LPERR07G20850 LPERR07G20860 LPERR07G20880 LPERR07G21040 LPERR07G21240 LPERR07G21610 LPERR07G21650 LPERR07G21770 LPERR07G21810 LPERR07G21830 LPERR07G21840 LPERR07G21860 LPERR07G21870
LPERR07G21880 LPERR07G21950 LPERR07G21960 LPERR07G21990 LPERR07G22030 LPERR07G22100 LPERR07G22200 LPERR07G22470 LPERR07G22520 LPERR07G22560 LPERR07G22580 LPERR07G22590 LPERR07G22620 LPERR07G22630 LPERR07G22800 LPERR07G22840 LPERR07G23000 LPERR07G23120 LPERR07G23210 LPERR07G23270 LPERR07G23310 LPERR07G23340 LPERR07G23350 LPERR07G23400 LPERR07G23420
LPERR07G23470 LPERR07G23530 LPERR07G23600 LPERR07G23740 LPERR07G23820 LPERR07G23860 LPERR07G23880 LPERR07G23890 LPERR07G23990 LPERR07G24020 LPERR07G24090 LPERR07G24100 LPERR07G24110 LPERR08G00180 LPERR08G00250 LPERR08G00460 LPERR08G00510 LPERR08G01140 LPERR08G01260 LPERR08G01300 LPERR08G01450 LPERR08G01480 LPERR08G01520 LPERR08G01530 LPERR08G01550
LPERR08G01660 LPERR08G01680 LPERR08G01790 LPERR08G01800 LPERR08G01880 LPERR08G01890 LPERR08G01910 LPERR08G02010 LPERR08G02020 LPERR08G02590 LPERR08G02650 LPERR08G03010 LPERR08G03030 LPERR08G03190 LPERR08G03220 LPERR08G03330 LPERR08G03360 LPERR08G03370 LPERR08G03410 LPERR08G03470 LPERR08G03500 LPERR08G03530 LPERR08G03630 LPERR08G03700 LPERR08G04080
LPERR08G04090 LPERR08G04150 LPERR08G04430 LPERR08G04590 LPERR08G05000 LPERR08G05040 LPERR08G05530 LPERR08G05580 LPERR08G05660 LPERR08G05700 LPERR08G05720 LPERR08G05800 LPERR08G05940 LPERR08G05980 LPERR08G06150 LPERR08G06290 LPERR08G06440 LPERR08G06480 LPERR08G06510 LPERR08G06550 LPERR08G06610 LPERR08G06630 LPERR08G06770 LPERR08G06960 LPERR08G07020
LPERR08G07110 LPERR08G07320 LPERR08G07500 LPERR08G07730 LPERR08G07780 LPERR08G07790 LPERR08G07830 LPERR08G07980 LPERR08G08060 LPERR08G08220 LPERR08G08360 LPERR08G08560 LPERR08G08640 LPERR08G08950 LPERR08G08970 LPERR08G09040 LPERR08G09100 LPERR08G09210 LPERR08G09390 LPERR08G09590 LPERR08G09760 LPERR08G10160 LPERR08G10310 LPERR08G10680 LPERR08G10810
LPERR08G11010 LPERR08G11290 LPERR08G11480 LPERR08G11560 LPERR08G11650 LPERR08G11660 LPERR08G11720 LPERR08G11800 LPERR08G11930 LPERR08G11980 LPERR08G12000 LPERR08G12050 LPERR08G12110 LPERR08G12300 LPERR08G12530 LPERR08G12540 LPERR08G12680 LPERR08G12700 LPERR08G12720 LPERR08G12760 LPERR08G12820 LPERR08G12830 LPERR08G13050 LPERR08G13190 LPERR08G13290
LPERR08G13350 LPERR08G13360 LPERR08G13400 LPERR08G13580 LPERR08G13680 LPERR08G13690 LPERR08G13710 LPERR08G13750 LPERR08G13810 LPERR08G14120 LPERR08G14270 LPERR08G14520 LPERR08G14580 LPERR08G14620 LPERR08G14640 LPERR08G14670 LPERR08G14990 LPERR08G15000 LPERR08G15050 LPERR08G15140 LPERR08G15200 LPERR08G15230 LPERR08G15250 LPERR08G15350 LPERR08G15390
LPERR08G15610 LPERR08G15620 LPERR08G15640 LPERR08G15650 LPERR08G15710 LPERR08G15730 LPERR08G16090 LPERR08G16260 LPERR08G16280 LPERR08G16330 LPERR08G16480 LPERR08G17000 LPERR08G17040 LPERR08G17130 LPERR08G17150 LPERR08G17310 LPERR08G17350 LPERR08G17380 LPERR08G17460 LPERR08G17540 LPERR08G17570 LPERR08G17580 LPERR08G17660 LPERR08G18180 LPERR08G18230
LPERR08G18260 LPERR08G18310 LPERR08G18360 LPERR08G18370 LPERR08G18380 LPERR08G18560 LPERR08G18620 LPERR08G18630 LPERR08G18850 LPERR08G18910 LPERR08G19160 LPERR08G19210 LPERR08G19240 LPERR08G19250 LPERR08G19260 LPERR08G19350 LPERR08G19360 LPERR08G19710 LPERR08G19910 LPERR08G20060 LPERR08G20120 LPERR08G20270 LPERR08G20280 LPERR08G20390 LPERR08G20400
LPERR08G20420 LPERR08G20450 LPERR08G20550 LPERR08G20710 LPERR08G20740 LPERR08G20780 LPERR09G00010 LPERR09G00070 LPERR09G00090 LPERR09G00130 LPERR09G00280 LPERR09G00510 LPERR09G00560 LPERR09G00610 LPERR09G00850 LPERR09G00860 LPERR09G00950 LPERR09G01020 LPERR09G01080 LPERR09G01250 LPERR09G01500 LPERR09G01520 LPERR09G01760 LPERR09G01770 LPERR09G01820
LPERR09G01880 LPERR09G02080 LPERR09G02280 LPERR09G02300 LPERR09G02380 LPERR09G02700 LPERR09G02720 LPERR09G02810 LPERR09G03220 LPERR09G03480 LPERR09G03500 LPERR09G03630 LPERR09G03810 LPERR09G03850 LPERR09G04030 LPERR09G04380 LPERR09G04540 LPERR09G04990 LPERR09G05060 LPERR09G05100 LPERR09G05140 LPERR09G05430 LPERR09G05480 LPERR09G05510 LPERR09G05580
LPERR09G05600 LPERR09G05660 LPERR09G05780 LPERR09G05880 LPERR09G06060 LPERR09G06070 LPERR09G06330 LPERR09G06450 LPERR09G06730 LPERR09G06930 LPERR09G06950 LPERR09G06970 LPERR09G07000 LPERR09G07010 LPERR09G07070 LPERR09G07080 LPERR09G07220 LPERR09G07240 LPERR09G07320 LPERR09G07390 LPERR09G07400 LPERR09G07550 LPERR09G07610 LPERR09G07660 LPERR09G07810
LPERR09G07860 LPERR09G07890 LPERR09G07900 LPERR09G07970 LPERR09G08010 LPERR09G08230 LPERR09G08260 LPERR09G08570 LPERR09G08580 LPERR09G08720 LPERR09G08780 LPERR09G08800 LPERR09G08820 LPERR09G08930 LPERR09G08980 LPERR09G09040 LPERR09G09110 LPERR09G09180 LPERR09G09300 LPERR09G09390 LPERR09G09420 LPERR09G09480 LPERR09G09570 LPERR09G09620 LPERR09G09690
LPERR09G09760 LPERR09G09770 LPERR09G09870 LPERR09G09990 LPERR09G10090 LPERR09G10140 LPERR09G10360 LPERR09G10370 LPERR09G10380 LPERR09G10440 LPERR09G10640 LPERR09G10720 LPERR09G10730 LPERR09G10850 LPERR09G10950 LPERR09G11050 LPERR09G11090 LPERR09G11130 LPERR09G11310 LPERR09G11390 LPERR09G11500 LPERR09G11590 LPERR09G11990 LPERR09G12140 LPERR09G12180
LPERR09G12320 LPERR09G12380 LPERR09G12490 LPERR09G12500 LPERR09G12530 LPERR09G12540 LPERR09G12580 LPERR09G12770 LPERR09G12780 LPERR09G12910 LPERR09G12930 LPERR09G13140 LPERR09G13220 LPERR09G13240 LPERR09G13340 LPERR09G13350 LPERR09G13420 LPERR09G13500 LPERR09G13530 LPERR09G13590 LPERR09G13650 LPERR09G13770 LPERR09G13810 LPERR09G13850 LPERR09G13860
LPERR09G13900 LPERR09G13910 LPERR09G13920 LPERR09G13950 LPERR09G13970 LPERR09G13980 LPERR09G14000 LPERR09G14140 LPERR09G14150 LPERR09G14160 LPERR09G14390 LPERR09G14480 LPERR09G15000 LPERR09G15030 LPERR09G15220 LPERR09G15360 LPERR09G15370 LPERR09G15450 LPERR09G15480 LPERR09G15490 LPERR09G15840 LPERR09G15940 LPERR09G16010 LPERR09G16040 LPERR09G16060
LPERR09G16090 LPERR09G16100 LPERR09G16150 LPERR09G16160 LPERR10G00160 LPERR10G00540 LPERR10G00690 LPERR10G01060 LPERR10G01070 LPERR10G01410 LPERR10G01800 LPERR10G02150 LPERR10G02890 LPERR10G03340 LPERR10G03360 LPERR10G03600 LPERR10G03630 LPERR10G03760 LPERR10G03820 LPERR10G04420 LPERR10G04570 LPERR10G05010 LPERR10G05380 LPERR10G05650 LPERR10G05660
LPERR10G05750 LPERR10G06010 LPERR10G07000 LPERR10G07010 LPERR10G07020 LPERR10G07150 LPERR10G07330 LPERR10G07600 LPERR10G07780 LPERR10G07860 LPERR10G08060 LPERR10G08390 LPERR10G08440 LPERR10G08830 LPERR10G09100 LPERR10G09170 LPERR10G09200 LPERR10G09240 LPERR10G09260 LPERR10G09270 LPERR10G09590 LPERR10G09970 LPERR10G10030 LPERR10G10050 LPERR10G10530
LPERR10G10560 LPERR10G10730 LPERR10G10830 LPERR10G11090 LPERR10G11230 LPERR10G11260 LPERR10G11280 LPERR10G11550 LPERR10G11560 LPERR10G11590 LPERR10G11700 LPERR10G12050 LPERR10G12070 LPERR10G12080 LPERR10G12320 LPERR10G12350 LPERR10G12490 LPERR10G12510 LPERR10G13030 LPERR10G13140 LPERR10G13550 LPERR10G13580 LPERR10G13670 LPERR10G13690 LPERR10G13800
LPERR10G13890 LPERR10G14040 LPERR10G14090 LPERR10G14220 LPERR10G14250 LPERR10G14270 LPERR10G14360 LPERR10G14370 LPERR10G14440 LPERR10G14530 LPERR10G14550 LPERR10G14580 LPERR10G14590 LPERR10G14600 LPERR10G14630 LPERR10G14680 LPERR10G14690 LPERR10G14700 LPERR10G14750 LPERR10G14830 LPERR10G14840 LPERR10G14860 LPERR10G14910 LPERR10G15060 LPERR10G15100
LPERR10G15250 LPERR10G15290 LPERR10G15330 LPERR10G15350 LPERR10G15360 LPERR10G15370 LPERR10G15390 LPERR10G15480 LPERR10G15580 LPERR10G15660 LPERR10G15710 LPERR11G00370 LPERR11G00680 LPERR11G00760 LPERR11G00770 LPERR11G00780 LPERR11G00790 LPERR11G01050 LPERR11G01060 LPERR11G01260 LPERR11G01360 LPERR11G01510 LPERR11G01520 LPERR11G01920 LPERR11G01930
LPERR11G02190 LPERR11G02270 LPERR11G02330 LPERR11G02560 LPERR11G02610 LPERR11G02630 LPERR11G02640 LPERR11G02720 LPERR11G02750 LPERR11G02770 LPERR11G02910 LPERR11G02940 LPERR11G02990 LPERR11G03110 LPERR11G03300 LPERR11G03360 LPERR11G03560 LPERR11G03660 LPERR11G03770 LPERR11G03790 LPERR11G03840 LPERR11G03950 LPERR11G04100 LPERR11G04110 LPERR11G04120
LPERR11G04240 LPERR11G04250 LPERR11G04610 LPERR11G04730 LPERR11G05130 LPERR11G05170 LPERR11G05310 LPERR11G05320 LPERR11G05860 LPERR11G07000 LPERR11G07170 LPERR11G07230 LPERR11G07340 LPERR11G07790 LPERR11G08170 LPERR11G08490 LPERR11G08510 LPERR11G08530 LPERR11G08810 LPERR11G09420 LPERR11G09930 LPERR11G10260 LPERR11G10270 LPERR11G10530 LPERR11G10800
LPERR11G10810 LPERR11G10850 LPERR11G10910 LPERR11G11030 LPERR11G11310 LPERR11G11520 LPERR11G11530 LPERR11G12050 LPERR11G12340 LPERR11G12400 LPERR11G12430 LPERR11G12470 LPERR11G12510 LPERR11G12740 LPERR11G12770 LPERR11G13180 LPERR11G13390 LPERR11G13570 LPERR11G13630 LPERR11G13820 LPERR11G14190 LPERR11G14260 LPERR11G14740 LPERR11G14810 LPERR11G15070
LPERR11G15270 LPERR11G15420 LPERR11G15770 LPERR11G16150 LPERR11G16410 LPERR11G16470 LPERR11G16490 LPERR11G16600 LPERR11G16880 LPERR11G17200 LPERR11G17220 LPERR11G17320 LPERR11G17380 LPERR11G17550 LPERR11G18180 LPERR11G18190 LPERR11G18320 LPERR11G18430 LPERR11G18440 LPERR11G18850 LPERR11G19060 LPERR11G19150 LPERR12G00080 LPERR12G00150 LPERR12G00200
LPERR12G00240 LPERR12G01160 LPERR12G01180 LPERR12G01400 LPERR12G01460 LPERR12G01510 LPERR12G01540 LPERR12G01700 LPERR12G02050 LPERR12G02060 LPERR12G02440 LPERR12G02510 LPERR12G02590 LPERR12G02710 LPERR12G02750 LPERR12G02760 LPERR12G02920 LPERR12G02930 LPERR12G03060 LPERR12G03390 LPERR12G03510 LPERR12G03660 LPERR12G03760 LPERR12G03790 LPERR12G03880
LPERR12G03910 LPERR12G03950 LPERR12G04030 LPERR12G04140 LPERR12G04300 LPERR12G04470 LPERR12G04560 LPERR12G04790 LPERR12G04930 LPERR12G04980 LPERR12G04990 LPERR12G05070 LPERR12G05090 LPERR12G05300 LPERR12G05410 LPERR12G06160 LPERR12G06310 LPERR12G06320 LPERR12G06330 LPERR12G06930 LPERR12G07010 LPERR12G07050 LPERR12G07480 LPERR12G07670 LPERR12G07750
LPERR12G07910 LPERR12G08160 LPERR12G08200 LPERR12G08290 LPERR12G08360 LPERR12G08720 LPERR12G08800 LPERR12G08830 LPERR12G08840 LPERR12G08960 LPERR12G09280 LPERR12G09560 LPERR12G09790 LPERR12G09810 LPERR12G09930 LPERR12G10110 LPERR12G10330 LPERR12G10360 LPERR12G10370 LPERR12G10570 LPERR12G10580 LPERR12G10590 LPERR12G10600 LPERR12G10640 LPERR12G10790
LPERR12G10800 LPERR12G11010 LPERR12G11080 LPERR12G11110 LPERR12G11150 LPERR12G11170 LPERR12G11180 LPERR12G11480 LPERR12G11700 LPERR12G11720 LPERR12G11780 LPERR12G11870 LPERR12G11900 LPERR12G11940 LPERR12G12090 LPERR12G12100 LPERR12G12150 LPERR12G12160 LPERR12G12220 LPERR12G12550 LPERR12G12610 LPERR12G12680 LPERR12G12950 LPERR12G13000 LPERR12G13120
LPERR12G13170 LPERR12G13220 LPERR12G13380 LPERR12G13460 LPERR12G13630 LPERR12G13900 LPERR12G13910 LPERR12G14010 LPERR12G14270 LPERR12G14290 LPERR12G14330 LPERR12G14380 LPERR12G14600 LPERR12G14780 LPERR12G14960 LPERR12G15080 LPERR12G15090 LPERR12G15200 LPERR12G15250 LPERR12G15290 LPERR12G15500 LPERR12G15880 LPERR12G16000 LPERR12G16040 LPERR12G16120
LPERR12G16150 LPERR12G16190 LPERR12G16370 LPERR12G16490 LPERR12G16540 LPERR12G16780 LPERR12G16820 LPERR12G16880 LSM4 MCM7 MED10 MED4 MENG MLO NBP35 PSD2 PURA RBCS

Regulon: LPERR07G05890 targets
